Pathway: One carbon pool by folate - Flavobacterium johnsoniae UW101
KEGG pathway fjo00670
Organism: Flavobacterium johnsoniae UW101 (Prokaryotes > Bacteria > Bacteroidota > Flavobacterium)
The steps and any description are KEGG's general ones. This genome's genes are matched to them by orthology.
Class: Metabolism > Metabolism of cofactors and vitamins

Methionine degradation (module M00035, complete in this genome)
1) L-Methionine => S-Adenosyl-L-methionine. Orthophosphate + Diphosphate + S-Adenosyl-L-methionine <=> ATP + L-Methionine + H2O (R00177, EC 2.5.1.6). Catalysed by S-adenosylmethionine synthetase: Fjoh_1489.
2) S-Adenosyl-L-methionine => S-Adenosyl-L-homocysteine. S-Adenosyl-L-methionine + DNA cytosine <=> S-Adenosyl-L-homocysteine + 5-Methylcytosine in DNA (R04858, EC 2.1.1.37). Catalysed by DNA (cytosine-5)-methyltransferase 1: Fjoh_0652, Fjoh_3546.
3) S-Adenosyl-L-homocysteine => L-Homocysteine. S-Adenosyl-L-homocysteine + H2O <=> Adenosine + L-Homocysteine (R00192, EC 3.13.2.1). Catalysed by adenosylhomocysteinase: Fjoh_1579.
4) L-Serine + L-Homocysteine => L-Cystathionine. L-Serine + L-Homocysteine <=> L-Cystathionine + H2O (R01290, EC 4.2.1.22). Catalysed by cystathionine beta-synthase: Fjoh_1927, Fjoh_2557.

C1-unit interconversion, prokaryotes (module M00140, partly present)
1) Tetrahydrofolate <=> 5,10-Methylenetetrahydrofolate. 5,10-Methylenetetrahydrofolate + Glycine + H2O <=> Tetrahydrofolate + L-Serine (R00945, EC 2.1.2.1). Catalysed by glycine hydroxymethyltransferase: glyA (Fjoh_3410).
2) 5,10-Methylenetetrahydrofolate <=> 5,10-Methenyltetrahydrofolate. 5,10-Methylenetetrahydrofolate + NADP+ <=> 5,10-Methenyltetrahydrofolate + NADPH (R01220, EC 1.5.1.5). Catalysed by methylenetetrahydrofolate dehydrogenase (NADP+) / methenyltetrahydrofolate cyclohydrolase: Fjoh_0243.
3) 5,10-Methenyltetrahydrofolate <=> 10-Formyltetrahydrofolate. 5,10-Methenyltetrahydrofolate + H2O <=> 10-Formyltetrahydrofolate + H+ (R01655, EC 3.5.4.9). Catalysed by methylenetetrahydrofolate dehydrogenase (NADP+) / methenyltetrahydrofolate cyclohydrolase: Fjoh_0243.
4) 10-Formyltetrahydrofolate <=> Tetrahydrofolate. Reaction R00943. No gene is listed for this step.

Further reactions
5-Methyltetrahydrofolate <=> Tetrahydrofolate. 5-Methyltetrahydrofolate + L-Homocysteine <=> Tetrahydrofolate + L-Methionine (R00946, EC 2.1.1.13). Catalysed by 5-methyltetrahydrofolate--homocysteine methyltransferase: Fjoh_1508, Fjoh_1510.
Tetrahydrofolate <=> 5,10-Methylenetetrahydrofolate. [Protein]-S8-aminomethyldihydrolipoyllysine + Tetrahydrofolate <=> Dihydrolipoylprotein + 5,10-Methylenetetrahydrofolate + Ammonia (R04125, EC 2.1.2.10). Catalysed by glycine cleavage system T protein (aminomethyltransferase): Fjoh_2562, Fjoh_4451.
5,10-Methylenetetrahydrofolate <=> Dihydrofolate. dUMP + 5,10-Methylenetetrahydrofolate <=> Dihydrofolate + dTMP (R02101, EC 2.1.1.45). Catalysed by thymidylate synthase: Fjoh_1471.
Dihydrofolate <=> Tetrahydrofolate. Tetrahydrofolate + NAD+ <=> Dihydrofolate + NADH + H+ (R00936, EC 1.5.1.3). Catalysed by dihydrofolate reductase: Fjoh_1468.
Dihydrofolate <=> Tetrahydrofolate. Tetrahydrofolate + NADP+ <=> Dihydrofolate + NADPH + H+ (R00939, EC 1.5.1.3). Catalysed by dihydrofolate reductase: Fjoh_1468.
5,10-Methylenetetrahydrofolate => 5-Methyltetrahydrofolate. 5-Methyltetrahydrofolate + NAD+ <=> 5,10-Methylenetetrahydrofolate + NADH + H+ (R07168, EC 1.5.1.54). Catalysed by methylenetetrahydrofolate reductase (NADH): Fjoh_1511.
5,10-Methenyltetrahydrofolate => Folinic acid. Folinic acid <=> 5,10-Methenyltetrahydrofolate + H2O (R02300, EC 2.1.2.10). Catalysed by glycine cleavage system T protein (aminomethyltransferase): Fjoh_2562, Fjoh_4451.
Folinic acid => 5,10-Methenyltetrahydrofolate. ATP + Folinic acid + H+ <=> ADP + Orthophosphate + 5,10-Methenyltetrahydrofolate (R02301, EC 6.3.3.2). Catalysed by 5-formyltetrahydrofolate cyclo-ligase: Fjoh_0724.
5,10-Methenyltetrahydrofolate => Tetrahydrofolate. 5'-Phosphoribosylglycinamide + 5,10-Methenyltetrahydrofolate + H2O <=> 5'-Phosphoribosyl-N-formylglycinamide + Tetrahydrofolate (R04326, EC 2.1.2.2). Catalysed by phosphoribosylglycinamide formyltransferase 1: Fjoh_1136.
10-Formyltetrahydrofolate => Tetrahydrofolate. 10-Formyltetrahydrofolate + H2O <=> Formate + Tetrahydrofolate (R00944, EC 3.5.1.10). Catalysed by formyltetrahydrofolate deformylase: Fjoh_2326.
10-Formyltetrahydrofolate <=> Tetrahydrofolate. 10-Formyltetrahydrofolate + 5'-Phosphoribosylglycinamide <=> Tetrahydrofolate + 5'-Phosphoribosyl-N-formylglycinamide (R04325, EC 2.1.2.2). Catalysed by phosphoribosylglycinamide formyltransferase 1: Fjoh_1136.
10-Formyltetrahydrofolate <=> Tetrahydrofolate. 10-Formyltetrahydrofolate + 1-(5'-Phosphoribosyl)-5-amino-4-imidazolecarboxamide <=> Tetrahydrofolate + 1-(5'-Phosphoribosyl)-5-formamido-4-imidazolecarboxamide (R04560, EC 2.1.2.3). Catalysed by phosphoribosylaminoimidazolecarboxamide formyltransferase / IMP cyclohydrolase: purH (Fjoh_1459).
Folate => Tetrahydrofolate. Tetrahydrofolate + 2 NAD+ <=> Folate + 2 NADH + 2 H+ (R00937, EC 1.5.1.3). Catalysed by dihydrofolate reductase: Fjoh_1468.
Folate => Tetrahydrofolate. Tetrahydrofolate + 2 NADP+ <=> Folate + 2 NADPH + 2 H+ (R00940, EC 1.5.1.3). Catalysed by dihydrofolate reductase: Fjoh_1468.
Folate <=> Dihydrofolate. Dihydrofolate + NAD+ <=> Folate + NADH + H+ (R02235, EC 1.5.1.3). Catalysed by dihydrofolate reductase: Fjoh_1468.
Folate <=> Dihydrofolate. Dihydrofolate + NADP+ <=> Folate + NADPH + H+ (R02236, EC 1.5.1.3). Catalysed by dihydrofolate reductase: Fjoh_1468.

Other genes on the map
Fjoh_0445: glycine dehydrogenase [K00281; EC 1.4.4.2]
Fjoh_2133: dihydrolipoamide dehydrogenase [K00382; EC 1.8.1.4]
Fjoh_4676: dihydrolipoamide dehydrogenase [K00382; EC 1.8.1.4]
Fjoh_1654: glycine cleavage system H protein [K02437]
Fjoh_4450: glycine cleavage system H protein [K02437]
Fjoh_4452: glycine cleavage H-protein [K02437]

Modules complete in this genome
Methionine degradation (M00035)
Glycine cleavage system (M00621)
